Clusters of the STRING functional association network
Organism: Weissella cibaria
Each line gives the genes, then the name.

ftsA, ftsZ, sepF, ALI32974.1, ALI32975.1 -> Reproduction, and Nucleotide-binding alpha-beta plait domain superfamily
mreB_1, mreB_2, mreC, ALI32936.1, ALI33667.1 -> Actin, and Regulation of cell shape
dat, ALI32054.1, pbpX_1, ALI32057.1, dltC, ALI32059.1, dltA, ALI32061.1, acpS, pbpX_2, ddl, ALI33730.1 -> D-Alanine metabolism, and Beta-lactamase-related
ALI32054.1, ALI32057.1, dltC, ALI32059.1, dltA -> Lipoteichoic acid metabolic process
rnjB, rnjA, ALI33367.1, ALI33368.1, ALI33369.1, ALI33371.1, suhB, typA, ftsW, ALI33375.1, rsmD, coaD, ALI33378.1, hsrA_7, ALI33380.1 -> Mixed, incl. Ribonuclease J, and Cell cycle protein
ALI33368.1, ALI33369.1, ALI33371.1, suhB, typA, ftsW, ALI33375.1, rsmD, coaD, ALI33378.1 -> Mixed, incl. Cell cycle protein, and Protein catabolic process
ftsW, ALI33375.1, rsmD, coaD, ALI33378.1 -> Mixed, incl. Cell cycle protein, and Protein catabolic process
nrnA_1, helD_1, ALI32068.1, rpoE, ALI32071.1, purR, addA, addB, ALI32093.1, ALI32094.1, ytgP_1, ALI32262.1, ltaS1_1, ALI32989.1, ALI33094.1, pepF1_1, ALI33206.1, yrrK, ALI33208.1, ALI33209.1, recU, ALI33420.1, gpsB, dtpT_2, nagB_2, ALI33434.1, ALI33435.1, ecsA_3, ALI33437.1, trmB, ALI33439.1, ALI33492.1, ALI33561.1, ALI33562.1, helD_2, yhaM, ALI33675.1, yhaO, ALI33677.1, prsA, yvgN_3, ALI33798.1, ltaS1_2, ALI33833.1, ALI33835.1, dacA-2, nhaK_1, ALI33840.1, ALI33874.1, ALI33875.1 -> Mostly uncharacterized, incl. DNA helicase activity, and Sporulation
nrnA_1, helD_1, ALI32068.1, rpoE, ALI32071.1, purR, addA, addB, ALI32093.1, ALI32094.1, ytgP_1, ALI32262.1, ltaS1_1, ALI32989.1, ALI33094.1, pepF1_1, ALI33206.1, yrrK, ALI33208.1, ALI33209.1, recU, ALI33420.1, gpsB, ALI33439.1, ALI33492.1, ALI33561.1, ALI33562.1, helD_2, yhaM, ALI33675.1, yhaO, ALI33677.1, prsA, yvgN_3, ALI33798.1, ltaS1_2, ALI33833.1, ALI33835.1, dacA-2, nhaK_1, ALI33840.1, ALI33874.1, ALI33875.1 -> Mostly uncharacterized, incl. DNA helicase activity, and Manganese
helD_1, ALI32068.1, rpoE, ALI32071.1, ltaS1_1, ALI32989.1, ALI33094.1, pepF1_1, ALI33206.1, yrrK, ALI33208.1, ALI33209.1, recU, ALI33420.1, gpsB, ALI33439.1, ALI33492.1, ALI33561.1, ALI33562.1, helD_2, prsA, yvgN_3, ALI33798.1, ltaS1_2, ALI33833.1, ALI33835.1, dacA-2, nhaK_1, ALI33840.1, ALI33874.1, ALI33875.1 -> Mostly uncharacterized, incl. Lipoteichoic acid synthase-like, and Protein of unknown function (DUF1292)
ltaS1_1, ALI32989.1, ALI33094.1, pepF1_1, ALI33206.1, yrrK, ALI33208.1, ALI33209.1, recU, ALI33420.1, gpsB, ALI33439.1, ALI33492.1, ALI33561.1, ALI33562.1, prsA, yvgN_3, ALI33798.1, ltaS1_2 -> Mixed, incl. Lipoteichoic acid synthase-like, and Protein of unknown function (DUF1292)
ltaS1_1, ALI32989.1, ALI33094.1, pepF1_1, ALI33439.1, ALI33492.1, prsA, yvgN_3, ALI33798.1, ltaS1_2 -> Mixed, incl. Lipoteichoic acid synthase-like, and TPR repeat
ltaS1_1, ALI32989.1, ALI33439.1, ALI33492.1, ltaS1_2 -> Lipoteichoic acid synthase-like, and TPR repeat
recU, ALI33420.1, gpsB, ALI33561.1, ALI33562.1 -> Mixed, incl. DivIVA family, and Restriction endonuclease type II-like
helD_1, ALI32068.1, rpoE, ALI32071.1, helD_2, ALI33833.1, ALI33835.1, dacA-2, nhaK_1, ALI33840.1 -> Mixed, incl. DNA helicase, UvrD/REP type, and Cation/H+ exchanger, CPA1 family
helD_1, ALI32068.1, rpoE, ALI32071.1, helD_2 -> DNA helicase, UvrD/REP type, and Deoxyribose phosphate catabolic process
ALI33833.1, ALI33835.1, dacA-2, nhaK_1, ALI33840.1 -> Mixed, incl. Cation/H+ exchanger, CPA1 family, and Sulfur compound transmembrane transporter activity
nrnA_1, purR, addA, addB, ALI32093.1, ALI32094.1, ytgP_1, ALI32262.1, yhaM, ALI33675.1, yhaO, ALI33677.1 -> Mixed, incl. Double-strand break repair, and Sporulation
nrnA_1, purR, addA, addB, ytgP_1, ALI32262.1 -> Mixed, incl. Double-strand break repair, and Peptidoglycan biosynthesis protein, SpoVB-type
ALI33434.1, ALI33435.1, ecsA_3, ALI33437.1, trmB -> Mixed, incl. RNA (guanine-N7)-methylation, and Sporulation
fas6, rsmC, ALI32589.1, ALI32591.1, ALI32592.1, ALI32594.1, rsmI, ALI32597.1, gcp_1, ALI32600.1, rimI, gcp_2, ALI32958.1, lysP, prmA, rsmE, ALI32963.1, ALI33841.1 -> Mixed, incl. tRNA threonylcarbamoyladenosine modification, and Protein acylation
ALI32589.1, ALI32591.1, ALI32592.1, ALI32594.1, rsmI, ALI32597.1, gcp_1, ALI32600.1, rimI, gcp_2, ALI33841.1 -> Mixed, incl. tRNA threonylcarbamoyladenosine modification, and N-acetyltransferase RimI/Ard1
ALI32589.1, ALI32591.1, ALI32592.1, ALI32594.1, rsmI, ALI32597.1 -> Mixed, incl. rRNA (cytosine) methyltransferase activity, and Thiolester hydrolase activity
gcp_1, ALI32600.1, rimI, gcp_2, ALI33841.1 -> tRNA threonylcarbamoyladenosine modification, and N-acetyltransferase RimI/Ard1
ALI32958.1, lysP, prmA, rsmE, ALI32963.1 -> Mixed, incl. Protein alkylation, and PUA-like superfamily
ipk, ybaN, mvaA, hexs-b, ALI32877.1, ALI32878.1, ALI32879.1, ytrE_1, ALI32881.1, ALI32882.1, ALI32883.1, xseA, xseB, ALI32887.1, tlyA, argR_1, recN, ALI32891.1, pksG, fni, ALI33411.1, ALI33412.1, mvk, uppS -> Mixed, incl. Terpenoid backbone biosynthesis, and DNA catabolic process
ALI32877.1, ALI32878.1, ALI32879.1, ytrE_1, ALI32881.1, ALI32882.1, ALI32883.1, xseA, xseB, tlyA, argR_1, recN, ALI32891.1 -> Mixed, incl. DNA catabolic process, and Host cell
xseA, xseB, tlyA, argR_1, recN -> DNA catabolic process, and Host cell
ipk, ybaN, mvaA, hexs-b, ALI32887.1, pksG, fni, ALI33411.1, ALI33412.1, mvk, uppS -> Terpenoid backbone biosynthesis
mvaA, pksG, fni, ALI33411.1, ALI33412.1, mvk -> Terpenoid backbone biosynthesis
rpmF, rpmB, rpsT, rpmGA, rpmE2 -> L28p-like, and Zinc-binding ribosomal protein
pspB, ALI32979.1, recD, yebC, purP, ALI33236.1, ALI33905.1 -> Mixed, incl. Exodeoxyribonuclease V complex, and TPR repeat
ALI33274.1, ALI33275.1, ppaX, murI, rdgB, ALI33279.1 -> Mixed, incl. Ham1 family, and HAD hydrolase, subfamily IA
ALI33223.1, zapA, ALI33225.1, mutS2, ALI33227.1, ALI33228.1, ALI33229.1 -> Mixed, incl. FMN-binding split barrel, and Secondary metabolic process
corC_2, corC_1, rsmA, rnmV, ycfH, nhaK_2, ALI32270.1, ALI32271.1, ALI32272.1, ALI32493.1, pgaC_1, ALI33991.1 -> Mixed, incl. CNNM, transmembrane domain, and rRNA processing
corC_2, corC_1, rsmA, rnmV, ycfH -> CNNM, transmembrane domain, and rRNA processing
thiE_1, bioY2, cbiO, ecfA2, ecfT, truA, smc, ALI33261.1, thiM, thiD, thiE_2, tenA, ALI33498.1, sbcC, sbcD, yycB_1, hmpT, pdxK, ALI33505.1, engA, cmk, ribU, ALI33513.1, ALI33514.1, rluB, scpB, scpA, ALI33518.1, xerD, ALI33520.1, ALI33521.1, ykoE, ykoD, ALI33708.1, panT_1, ALI34119.1 -> Mixed, incl. Thiamine biosynthetic process, and Chromosome segregation
smc, ALI33498.1, sbcC, sbcD, yycB_1, ALI33505.1, engA, cmk, ribU, ALI33513.1, ALI33514.1, rluB, scpB, scpA, ALI33518.1, xerD, ALI33520.1, ALI33521.1, ALI34119.1 -> Mixed, incl. Chromosome partition, and AAA domain
smc, engA, cmk, ALI33513.1, ALI33514.1, rluB, scpB, scpA, ALI33518.1, xerD, ALI33520.1, ALI33521.1 -> Mixed, incl. Chromosome partition, and Potassium channel activity
smc, engA, cmk, rluB, scpB, scpA -> Mixed, incl. Chromosome partition, and rRNA pseudouridine synthesis
